Organism: Alicyclobacillus vulcanalis. Proteins placed by automatic annotation (unreviewed entries).

Sub-pathway: D-glyceraldehyde 3-phosphate and glycerone phosphate from D-glucose
Step 2 of 4: glucose-6-phosphate isomerase (EC 5.3.1.9). Genes: pgi (SAMN05421799_10579, A0A1N7MDM4)
  alpha-D-glucose 6-phosphate = beta-D-fructose 6-phosphate [RHEA:11816]
Step 3 of 4: 6-phosphofructokinase (EC 2.7.1.11). Genes: pfkA (SAMN05421799_11252, A0A1N7PAB5)
  beta-D-fructose 6-phosphate + ATP = beta-D-fructose 1,6-bisphosphate + ADP + H(+) [RHEA:16109]

Sub-pathway: D-glyceraldehyde 3-phosphate from glycerone phosphate
Step 1 of 1: triose-phosphate isomerase (EC 5.3.1.1). Genes: tpiA (SAMN05421799_10740, A0A1N7N3G7)
  D-glyceraldehyde 3-phosphate = dihydroxyacetone phosphate [RHEA:18585]

Sub-pathway: pyruvate from D-glyceraldehyde 3-phosphate
Step 2 of 5: phosphoglycerate kinase (EC 2.7.2.3). Genes: pgk (SAMN05421799_10739, A0A1N7N3F2)
  (2R)-3-phosphoglycerate + ATP = (2R)-3-phospho-glyceroyl phosphate + ADP [RHEA:14801]
Step 3 of 5: phosphoglycerate mutase (2,3-diphosphoglycerate-dependent) (EC 5.4.2.11); phosphoglycerate mutase (2,3-diphosphoglycerate-independent) (EC 5.4.2.12). Genes: gpmI (SAMN05421799_10741, A0A1N7N417)
  (2R)-2-phosphoglycerate = (2R)-3-phosphoglycerate [RHEA:15901]
Step 4 of 5: phosphopyruvate hydratase (EC 4.2.1.11). Genes: eno (SAMN05421799_10742, A0A1N7N3G5)
  (2R)-2-phosphoglycerate = phosphoenolpyruvate + H2O [RHEA:10164]
Step 5 of 5: pyruvate kinase (EC 2.7.1.40). Genes: SAMN05421799_101320 (A0A1N7K2U6)
  pyruvate + ATP = phosphoenolpyruvate + ADP + H(+) [RHEA:18157]

Pathway: glycolysis (carbohydrate degradation) in Alicyclobacillus vulcanalis.
